Organism: Micromonas commoda
Source: MapMan bin assignment (PLAZA 5.0)

Genes assigned to this bin (1):
- MCO01G139

MapMan bin: Vesicle trafficking > post-Golgi trafficking > clathrin coated vesicle (CCV) machinery > AP-2 cargo adaptor complex > large subunit beta (AP1/2B)
Identifier: 22.3.1.3.2
Parent bin: Vesicle trafficking > post-Golgi trafficking > clathrin coated vesicle (CCV) machinery > AP-2 cargo adaptor complex
